One subsystem of EMBL GEMs Pediococcus argentinicus DSM 23026, a genome-scale metabolic model of Pediococcus argentinicus DSM 23026: 3 reactions and 1 gene.
The model file names no subsystems; reactions are grouped by the subsystem or pathway that their identifiers have in BiGG, VMH, KEGG or MetaCyc, so a group may be only a fragment of its pathway.

1. Indole 3 pyruvate decarboxylase, EC 4.1.1.74
   H+ + Indolepyruvate <=> CO2 + Indole 3 acetaldehyde  (cytosol)

2. Phenylalanine transaminase, EC 2.6.1.9
   2-Oxoglutarate + L-Phenylalanine <=> L-Glutamate + Phenylpyruvate  (cytosol)
   Genes: WP_057799248.1

3. Indolepyruvate ferredoxin oxidoreductase (phenylpyvurate)
   CoA + Phenylpyruvate + Ferredoxin (oxidized form 4:2) <=> CO2 + H+ + Phenylacetyl-CoA + Ferredoxin (reduced form 4:2)  (cytosol)

Subsystem: Tyrosine, Tryptophan, and Phenylalanine Metabolism